Mitochondrial complex IV assembly
Bos taurus pathway, WikiPathways WP4922
This pathway was inferred from Homo sapiens pathway WP4922.gpml (WP4922_r117792) with a 88.0% conversion rate.
Classified as: electron transport chain pathway; oxidative phosphorylation pathway

Complex IV or cytochrome c oxidase (COX) catalyses the oxidation of cytochrome c and the reduction of oxygen to water, coupled to proton translocation. Mammalian cIV contains 13 subunits. MT-CO1 is the largest catalytic subunit. MT-CO2 is the second core subunit. MT-CO3, the third core subunit has no direct catalytic role. The supernumerary subunits do not seem to have a catalytic role, but are thought to be important for the stabilization and regulation of the catalytic core. Complex IV is the only OXPHOS complex containing tissue-specific and developmentally regulated isoforms.

How the pathway is wired (the order is not curated; it follows the arrows of the diagram):
1. Copper binds (SURF1, SMIM20 (LOC101904614), CMC1, COA3, COX14, COX1, TACO1) (this step catalyses (COX19, COX11); this step catalyses COX17)
2. TACO1 binds (COA3, COX14, COX1, TACO1)
3. (COA3, COX14, COX1, TACO1) binds (CMC1, COA3, COX14, COX1, TACO1) (bound by CMC1)
4. (CMC1, COA3, COX14, COX1, TACO1) binds (SURF1, SMIM20 (LOC101904614), CMC1, COA3, COX14, COX1, TACO1) + CMC1
5. Heme B => Heme O (this step catalyses COX10)
6. Heme O => Heme A (this step catalyses COX15)
7. Heme A binds (SURF1, SMIM20 (LOC101904614), CMC1, COA3, COX14, COX1, TACO1)
8. (HIGD1A, COX5A, COX4I1) binds (SURF1, SMIM20 (LOC101904614), CMC1, COA3, COX14, COX1, TACO1, COX16, COA6, SCO2, TMEM177, COX2, COX20, COX6C, COX5B, COX7B, COX8A (LOC783202), COX7C, PET100, PET117, PNKD) (bound by (COX16, COA6, SCO2, TMEM177, COX2, COX20, COX6C, COX5B, COX7B, COX8A (LOC783202), COX7C), (SURF1, SMIM20 (LOC101904614), CMC1, COA3, COX14, COX1, TACO1), (PET100, PET117, PNKD))
9. (SURF1, SMIM20 (LOC101904614), CMC1, COA3, COX14, COX1, TACO1, COX16, COA6, SCO2, TMEM177, COX2, COX20, COX6C, COX5B, COX7B, COX8A (LOC783202), COX7C, PET100, PET117, PNKD) binds (SURF1, SMIM20 (LOC101904614), CMC1, COA3, COX14, COX1, TACO1, COX16, COA6, SCO2, TMEM177, COX2, COX20, COX6C, COX5B, COX7B, COX8A (LOC783202), COX7C, PET100, PET117, PNKD, COX6B1, COX7A2 (LOC132346172), COX6A1, COX3) (bound by (COX6B1, COX7A2 (LOC132346172), COX6A1, COX3))
10. (SURF1, SMIM20 (LOC101904614), CMC1, COA3, COX14, COX1, TACO1, COX16, COA6, SCO2, TMEM177, COX2, COX20, COX6C, COX5B, COX7B, COX8A (LOC783202), COX7C, PET100, PET117, PNKD, COX6B1, COX7A2 (LOC132346172), COX6A1, COX3) binds SURF1:SMIM20 (LOC101904614):CMC1:COA3:COX14:COX1:TACO1:COX16:COA6:SCO2:TMEM177:COX2:COX20:COX6C:COX5B:COX7B:COX8A (LOC783202):COX7C:PET100:PET117:PNKD:COX6B1:COX7A2 (LOC132346172):COX6A1:COX3:NDUFA4 complex (bound by NDUFA4)
11. Copper binds (COX16, COA6, SCO2, TMEM177, COX2, COX20) (this step catalyses COX17)
12. (COX16, COA6, SCO2, TMEM177, COX2, COX20) binds (COX16, COA6, SCO2, TMEM177, COX2, COX20, COX6C, COX5B, COX7B, COX8A (LOC783202), COX7C) (bound by (COX6C, COX5B, COX7B, COX8A (LOC783202), COX7C))
13. (COX2, COX18, COX20) binds (COX16, COA6, SCO2, TMEM177, COX2, COX20) + COX18

Members (35): PET100, COX6C, COX5B, HIGD1A, COX2, CMC1, SURF1, COX7B, COX6B1, COX16, LOC101904614, LOC132346172, COA3, COX19, COA6, COX18, COX6A1, SCO2, COX15, PET117, COX11, TACO1, COX5A, LOC783202, COX7C, NDUFA4, TMEM177, COX14, COX1, COX17, COX3, COX4I1, COX10, COX20, PNKD

Compounds: Copper, Heme O, Heme A, Heme B

Diagram labels: MT-CO1 module 'MITRAC'; Complex IV; MT-CO2 module; MT-CO3 module
References:
- Signes A et al. (2018) Assembly of mammalian oxidative phosphorylation complexes I-V and supercomplexes. Essays Biochem. PMID 30030361